MapMan bin: Multi-process regulation > calcium-dependent signalling > calcium sensor (CML)
Species: Oryza alta
Database: MapMan bin assignment (PLAZA 5.0)
Identifier: 27.7.2
Parent bin: Multi-process regulation > calcium-dependent signalling

Genes assigned to this bin (125):
- GWHGAZTO010084
- GWHGAZTO091663
- GWHGAZTO068746
- GWHGAZTO042137
- GWHGAZTO084207
- GWHGAZTO062322
- GWHGAZTO006925
- GWHGAZTO005584
- GWHGAZTO060654
- GWHGAZTO071060
- GWHGAZTO035500
- GWHGAZTO073934
- GWHGAZTO072271
- GWHGAZTO049757
- GWHGAZTO062579
- GWHGAZTO083441
- GWHGAZTO055320
- GWHGAZTO089827
- GWHGAZTO059262
- GWHGAZTO006999
- GWHGAZTO065550
- GWHGAZTO062609
- GWHGAZTO034542
- GWHGAZTO059325
- GWHGAZTO056258
- GWHGAZTO010381
- GWHGAZTO066024
- GWHGAZTO098175
- GWHGAZTO077129
- GWHGAZTO075998
- GWHGAZTO044160
- GWHGAZTO039609
- GWHGAZTO062530
- GWHGAZTO015074
- GWHGAZTO017008
- GWHGAZTO065509
- GWHGAZTO054359
- GWHGAZTO057912
- GWHGAZTO090317
- GWHGAZTO093541
- GWHGAZTO002915
- GWHGAZTO027296
- GWHGAZTO085998
- GWHGAZTO085314
- GWHGAZTO010369
- GWHGAZTO096353
- GWHGAZTO034000
- GWHGAZTO021585
- GWHGAZTO013630
- GWHGAZTO014175
- GWHGAZTO076769
- GWHGAZTO082404
- GWHGAZTO084421
- GWHGAZTO026626
- GWHGAZTO093081
- GWHGAZTO092575
- GWHGAZTO066029
- GWHGAZTO065559
- GWHGAZTO066910
- GWHGAZTO040192
- GWHGAZTO026386
- GWHGAZTO085244
- GWHGAZTO010317
- GWHGAZTO013647
- GWHGAZTO042654
- GWHGAZTO058133
- GWHGAZTO040092
- GWHGAZTO008282
- GWHGAZTO006928
- GWHGAZTO081289
- GWHGAZTO012538
- GWHGAZTO082939
- GWHGAZTO014181
- GWHGAZTO049782
- GWHGAZTO093371
- GWHGAZTO023745
- GWHGAZTO076521
- GWHGAZTO007000
- GWHGAZTO076918
- GWHGAZTO067625
- GWHGAZTO051770
- GWHGAZTO003720
- GWHGAZTO019415
- GWHGAZTO027041
- GWHGAZTO046692
- GWHGAZTO023917
- GWHGAZTO073201
- GWHGAZTO081770
- GWHGAZTO045056
- GWHGAZTO054480
- GWHGAZTO027295
- GWHGAZTO035509
- GWHGAZTO036416
- GWHGAZTO036345
- GWHGAZTO096329
- GWHGAZTO077177
- GWHGAZTO057926
- GWHGAZTO032727
- GWHGAZTO027046
- GWHGAZTO074041
- GWHGAZTO065782
- GWHGAZTO062590
- GWHGAZTO006996
- GWHGAZTO037134
- GWHGAZTO010654
- GWHGAZTO076923
- GWHGAZTO026360
- GWHGAZTO059265
- GWHGAZTO020631
- GWHGAZTO053167
- GWHGAZTO084409
- GWHGAZTO056092
- GWHGAZTO077176
- GWHGAZTO079926
- GWHGAZTO059326
- GWHGAZTO046468
- GWHGAZTO076299
- GWHGAZTO093131
- GWHGAZTO059323
- GWHGAZTO041357
- GWHGAZTO013560
- GWHGAZTO062321
- GWHGAZTO044632
- GWHGAZTO088331
- GWHGAZTO030243
